Organism: Utricularia gibba
Source: PlantRegMap (part 1 of 2)
Method: promoter scan with the factor's binding motif, no further support

Genes with the motif in their promoter (2894):
Scf00948.g22887, Scf00566.g19529, Scf00019.g2721, Scf00040.g4681, Scf00057.g5993, Scf00095.g8218, Scf00002.g472, Scf00329.g15596, Scf00058.g6041, Scf00102.g8566, Scf00025.g3319, Scf00202.g12404, Scf00012.g1890, Scf00161.g11086, Scf00042.g4822, Scf00177.g11587, Scf00008.g1366, ctg22706.g27487, Scf00689.g20824, Scf00055.g5840, Scf00093.g8057, Scf01210.g24177, Scf00198.g12255, Scf00043.g4959, Scf00327.g15551,
Scf00161.g11079, Scf00020.g2818, Scf00021.g2871, Scf00481.g18350, Scf00365.g16345, Scf01098.g23705, Scf00090.g7954, Scf00523.g18997, Scf00012.g1911, Scf00074.g6993, Scf00065.g6506, Scf00584.g19768, Scf00218.g12950, Scf00018.g2635, Scf00004.g817, Scf01894.g25462, Scf01520.g24992, Scf00048.g5340, Scf00032.g3951, Scf00001.g276, Scf00073.g6943, Scf00019.g2752, Scf01149.g23942, Scf00251.g13803, Scf00962.g22993,
Scf00415.g17281, Scf00130.g9918, Scf00047.g5206, Scf01210.g24178, Scf00498.g18649, Scf00011.g1792, Scf00521.g18984, Scf01148.g23933, Scf00074.g7007, Scf01239.g24270, Scf00004.g838, Scf00456.g18000, Scf00062.g6325, Scf03028.g26095, Scf00279.g14498, ctg35425.g27954, Scf00025.g3255, Scf00953.g22924, Scf00116.g9278, Scf00206.g12555, Scf00068.g6689, Scf00102.g8588, Scf00100.g8451, ctg09981.g26590, Scf00012.g1886,
Scf00082.g7492, Scf00390.g16818, Scf00293.g14821, Scf00133.g10005, Scf00400.g17002, Scf00082.g7457, Scf00003.g612, Scf01402.g24724, Scf01438.g24815, Scf01256.g24320, Scf00543.g19253, Scf00045.g5104, Scf00577.g19685, Scf00432.g17570, Scf00029.g3713, Scf00187.g11881, Scf00721.g21129, Scf00001.g377, Scf00041.g4708, Scf00046.g5195, Scf01451.g24840, Scf00541.g19228, Scf00008.g1362, Scf00208.g12598, Scf00006.g1115,
Scf00315.g15307, Scf00096.g8234, Scf00016.g2397, Scf00392.g16842, Scf02845.g26029, Scf00453.g17922, Scf00035.g4259, Scf00457.g18016, Scf00555.g19404, Scf00170.g11428, Scf00118.g9364, Scf00035.g4281, Scf00111.g8999, Scf00365.g16337, Scf00295.g14895, Scf00023.g3105, Scf00012.g1901, Scf00314.g15273, Scf01525.g25001, Scf00156.g10876, Scf00721.g21136, Scf00864.g22338, Scf00536.g19153, Scf00238.g13502, Scf00011.g1771,
Scf00161.g11089, Scf00197.g12242, Scf00314.g15286, Scf00875.g22416, Scf00061.g6246, Scf02055.g25597, Scf00028.g3532, Scf00005.g983, Scf00097.g8333, Scf00428.g17509, Scf00156.g10872, Scf04111.g26368, Scf00127.g9755, Scf00036.g4340, Scf00511.g18828, Scf00273.g14360, Scf00146.g10476, Scf00170.g11427, Scf00629.g20236, Scf00058.g6015, Scf00220.g12976, Scf00105.g8740, Scf00159.g10975, Scf00132.g9998, Scf00078.g7217,
Scf00280.g14521, Scf00004.g913, Scf00005.g1017, Scf00023.g3156, Scf00223.g13058, Scf00122.g9542, Scf00094.g8153, Scf01370.g24645, ctg23212.g27507, Scf00007.g1277, Scf01014.g23261, Scf00372.g16475, Scf00754.g21445, Scf00034.g4130, Scf00015.g2207, Scf00807.g21931, Scf00159.g10976, Scf01823.g25398, Scf00378.g16593, Scf00231.g13308, Scf01490.g24922, Scf00122.g9547, Scf00028.g3593, Scf00267.g14212, Scf00264.g14115,
ctg11333.g26728, Scf01490.g24924, Scf00050.g5455, Scf00018.g2592, Scf00343.g15882, Scf00035.g4257, Scf00018.g2594, Scf00007.g1294, Scf00236.g13458, Scf00067.g6622, Scf00714.g21065, ctg10571.g26643, Scf00120.g9434, Scf00010.g1632, Scf00377.g16573, Scf00330.g15608, Scf00793.g21807, Scf00014.g2102, Scf00006.g1084, Scf00346.g15938, Scf00660.g20559, Scf00055.g5815, Scf03892.g26317, Scf00417.g17329, Scf00500.g18679,
Scf01255.g24314, Scf00464.g18108, Scf00015.g2266, Scf00514.g18891, Scf00590.g19842, Scf00472.g18237, Scf00309.g15209, Scf00535.g19144, Scf00745.g21369, Scf00076.g7108, Scf02922.g26064, Scf00055.g5843, Scf00559.g19443, Scf00102.g8579, Scf00193.g12094, Scf00026.g3393, Scf00266.g14173, Scf00003.g599, Scf00031.g3913, Scf00262.g14090, Scf00063.g6370, Scf00029.g3732, Scf00038.g4469, Scf00050.g5472, Scf00563.g19486,
Scf00038.g4457, Scf00667.g20642, Scf00134.g10094, Scf00393.g16864, Scf01064.g23546, Scf00535.g19138, Scf00095.g8227, Scf00456.g17999, Scf00041.g4735, Scf00029.g3684, Scf00229.g13253, Scf00053.g5678, Scf00252.g13836, Scf02385.g25824, Scf00464.g18102, Scf00195.g12170, Scf00047.g5278, Scf01465.g24879, Scf00082.g7509, Scf01064.g23547, ctg18208.g27255, Scf00058.g6065, Scf00065.g6510, Scf00234.g13380, Scf00238.g13522,
Scf00026.g3419, Scf00164.g11209, Scf01819.g25387, Scf00009.g1495, Scf00001.g152, Scf00897.g22575, Scf01195.g24121, Scf00178.g11616, Scf02954.g26077, Scf00024.g3223, Scf01060.g23514, Scf00568.g19563, Scf00375.g16524, Scf01147.g23929, Scf00151.g10711, Scf00004.g780, Scf00056.g5923, Scf00110.g8955, Scf00947.g22879, Scf00001.g354, Scf00019.g2689, Scf00179.g11663, Scf00067.g6621, Scf00716.g21087, Scf00138.g10200,
Scf00029.g3736, Scf00512.g18850, Scf00864.g22335, Scf00150.g10641, Scf00019.g2746, Scf03574.g26256, Scf00118.g9354, Scf00124.g9642, Scf00772.g21618, Scf00423.g17415, Scf00001.g316, Scf00030.g3791, Scf00010.g1679, Scf00002.g530, Scf00349.g16004, Scf00146.g10480, Scf00033.g4080, Scf00110.g8963, Scf00090.g7910, Scf00191.g12011, Scf00029.g3714, Scf00038.g4513, Scf00042.g4818, Scf01057.g23496, Scf00670.g20673,
Scf00041.g4711, Scf00083.g7530, Scf00360.g16251, Scf00001.g208, Scf00806.g21918, Scf00473.g18249, Scf00397.g16960, Scf00092.g8019, ctg10061.g26598, Scf00339.g15790, Scf00017.g2466, Scf00105.g8690, Scf00017.g2410, Scf00767.g21572, Scf00184.g11782, Scf00203.g12420, Scf00944.g22861, Scf00718.g21102, Scf00173.g11508, ctg13694.g26945, Scf01706.g25258, Scf00125.g9693, Scf00647.g20422, Scf02386.g25825, Scf00147.g10536,
Scf00203.g12423, Scf01397.g24707, Scf00130.g9883, Scf00225.g13106, Scf00002.g452, Scf00078.g7252, Scf04743.g26549, Scf00192.g12061, Scf00900.g22590, Scf00008.g1377, Scf00001.g337, Scf00077.g7193, Scf00456.g17995, Scf00001.g267, Scf00218.g12954, Scf00306.g15135, Scf00214.g12793, Scf00025.g3332, ctg15342.g27064, Scf00603.g19985, Scf00161.g11094, Scf00115.g9188, Scf00254.g13882, Scf00313.g15260, Scf00858.g22298,
Scf01125.g23828, Scf00484.g18420, Scf00110.g8954, Scf00021.g2900, Scf02084.g25629, Scf00578.g19703, Scf00031.g3895, Scf01147.g23931, Scf00066.g6581, Scf00086.g7725, Scf00224.g13103, Scf00002.g576, Scf00232.g13348, Scf00002.g441, Scf00146.g10491, Scf00292.g14810, Scf00290.g14784, Scf00013.g1976, Scf00276.g14424, Scf00019.g2749, Scf00536.g19148, Scf00313.g15259, Scf00763.g21531, Scf00387.g16764, Scf00159.g10991,
Scf00070.g6799, Scf00110.g8926, Scf01744.g25299, Scf00755.g21456, Scf00028.g3618, Scf00895.g22565, Scf00061.g6232, Scf00104.g8667, Scf00239.g13536, Scf00005.g1057, Scf00260.g14026, Scf00548.g19320, Scf00043.g4920, Scf00763.g21527, Scf00168.g11335, Scf01119.g23800, Scf02867.g26046, Scf00001.g282, Scf00002.g412, Scf00070.g6805, Scf00088.g7840, Scf01231.g24244, Scf00295.g14890, Scf00660.g20561, Scf00297.g14966,
Scf00888.g22508, Scf01325.g24519, Scf00097.g8325, Scf00431.g17560, Scf01593.g25100, Scf00337.g15773, Scf00294.g14851, Scf01039.g23407, Scf01828.g25403, Scf00041.g4766, Scf01201.g24142, Scf00425.g17437, Scf00075.g7047, Scf00876.g22423, Scf00581.g19727, Scf00091.g7977, Scf00001.g100, Scf00190.g11963, Scf00788.g21769, Scf00161.g11080, Scf00230.g13264, Scf00008.g1381, Scf00021.g2881, Scf00008.g1449, Scf01579.g25086,
ctg54278.g28367, Scf00867.g22360, Scf00082.g7508, Scf00218.g12944, Scf00035.g4210, Scf00745.g21366, Scf01882.g25447, Scf00053.g5677, Scf00031.g3904, Scf00389.g16794, Scf00001.g6, Scf00367.g16359, Scf00146.g10464, ctg48008.g28247, Scf00064.g6483, Scf02487.g25884, Scf00429.g17511, Scf00430.g17537, Scf00109.g8909, Scf01683.g25232, Scf00802.g21884, Scf00124.g9631, Scf00250.g13772, Scf00284.g14627, Scf00053.g5645,
Scf00341.g15843, Scf00015.g2230, Scf00163.g11173, ctg10860.g26684, Scf02396.g25831, Scf00669.g20666, Scf00017.g2432, Scf00265.g14141, Scf00163.g11172, Scf00014.g2130, Scf00373.g16479, Scf00063.g6388, Scf01212.g24185, Scf00112.g9048, Scf00082.g7503, Scf00288.g14739, Scf00895.g22562, Scf00190.g11997, Scf00504.g18728, Scf00397.g16952, Scf00432.g17579, Scf00190.g11962, ctg13475.g26929, Scf00013.g1970, Scf00582.g19742,
Scf03951.g26339, Scf01268.g24357, Scf00879.g22440, Scf02957.g26078, Scf00049.g5400, Scf00593.g19873, Scf00273.g14346, Scf00298.g14972, Scf00344.g15910, Scf00003.g589, Scf00121.g9472, Scf00129.g9837, Scf01342.g24572, Scf01352.g24594, Scf00127.g9763, Scf00293.g14827, Scf00781.g21694, Scf00187.g11895, Scf00005.g1051, Scf01094.g23687, Scf00142.g10354, Scf00076.g7121, Scf00814.g21975, Scf00051.g5510, Scf00018.g2527,
Scf00017.g2438, Scf00061.g6281, Scf00378.g16581, Scf00766.g21560, Scf00066.g6555, Scf00387.g16765, Scf00205.g12509, Scf00005.g939, Scf00197.g12224, Scf00114.g9161, Scf00377.g16565, Scf00056.g5883, Scf00794.g21815, Scf00271.g14295, Scf00046.g5175, Scf00297.g14961, Scf00736.g21286, Scf00177.g11564, Scf00221.g13002, Scf00454.g17957, Scf00023.g3100, Scf00846.g22218, Scf00050.g5443, Scf00052.g5616, Scf00044.g5035,
ctg17945.g27240, Scf00004.g796, Scf00008.g1342, Scf00075.g7054, Scf00092.g8032, Scf00008.g1421, Scf00010.g1588, Scf00039.g4548, Scf00363.g16321, ctg16460.g27133, Scf00393.g16869, Scf00001.g51, Scf01607.g25122, Scf00406.g17120, Scf00017.g2478, Scf00198.g12283, Scf00215.g12821, Scf00611.g20070, Scf00004.g795, Scf00189.g11953, Scf00041.g4741, Scf00229.g13245, Scf00108.g8873, Scf00016.g2337, Scf01714.g25267,
Scf00588.g19820, Scf00273.g14352, Scf00781.g21704, Scf00015.g2222, Scf00609.g20054, Scf00022.g2993, Scf00466.g18136, Scf00021.g2969, Scf00158.g10943, Scf00489.g18517, Scf00501.g18686, Scf00275.g14406, Scf00149.g10593, Scf00002.g481, Scf00864.g22337, Scf00297.g14954, Scf00053.g5666, Scf00035.g4220, Scf00663.g20605, Scf00239.g13526, Scf00393.g16868, Scf00031.g3843, Scf00101.g8532, Scf00968.g23022, Scf00001.g304,
Scf00208.g12601, Scf00041.g4731, Scf00420.g17374, Scf00038.g4481, Scf04747.g26550, Scf00230.g13263, Scf00001.g315, Scf01027.g23347, ctg18980.g27304, Scf00074.g6996, Scf00008.g1403, Scf00018.g2636, Scf00293.g14838, Scf00137.g10170, Scf00002.g499, Scf00374.g16500, Scf00120.g9464, Scf00282.g14579, Scf00196.g12206, Scf00229.g13255, Scf00892.g22543, Scf00551.g19353, Scf00139.g10235, Scf00018.g2540, Scf00050.g5446,
Scf00171.g11438, Scf00216.g12875, Scf01041.g23422, Scf00057.g5976, Scf00169.g11353, Scf00323.g15468, Scf00130.g9901, ctg56632.g28410, Scf00442.g17752, Scf01870.g25437, Scf00238.g13520, Scf00388.g16781, Scf00104.g8660, Scf02435.g25846, Scf01463.g24872, Scf00021.g2892, Scf00076.g7095, Scf00249.g13748, Scf00508.g18779, Scf00053.g5708, Scf00621.g20159, Scf00023.g3107, Scf00092.g8048, Scf00029.g3669, Scf00161.g11065,
Scf00007.g1280, Scf00115.g9210, Scf00002.g409, Scf00155.g10805, Scf00039.g4602, Scf00086.g7671, Scf01062.g23532, Scf00029.g3741, Scf03614.g26260, Scf00645.g20409, Scf00164.g11206, Scf01019.g23294, Scf00094.g8170, Scf00101.g8497, Scf00090.g7917, ctg31009.g27802, Scf00081.g7411, Scf02918.g26060, Scf00286.g14680, Scf00924.g22753, Scf00648.g20450, Scf00095.g8228, Scf00023.g3101, Scf00167.g11291, Scf00080.g7368,
Scf00207.g12562, Scf01591.g25099, ctg31663.g27823, Scf00060.g6206, Scf00058.g6045, Scf00916.g22707, Scf00606.g20017, Scf00510.g18817, ctg26059.g27634, Scf00431.g17559, Scf00781.g21701, Scf00001.g390, Scf00053.g5701, Scf00011.g1730, Scf01504.g24952, ctg14400.g27005, Scf00092.g8028, Scf00571.g19612, Scf00698.g20917, Scf00915.g22694, Scf00010.g1687, Scf00077.g7171, Scf00145.g10455, Scf00663.g20606, Scf01746.g25304,
Scf00139.g10217, Scf00100.g8424, Scf00123.g9603, Scf00806.g21925, Scf00066.g6564, Scf00378.g16594, Scf00101.g8501, Scf00081.g7396, Scf00870.g22380, Scf00056.g5875, Scf00319.g15395, Scf00117.g9284, Scf00210.g12654, Scf00200.g12355, Scf00531.g19082, Scf00001.g283, Scf00178.g11610, Scf00750.g21409, Scf00133.g10053, Scf00696.g20905, Scf00124.g9643, Scf00023.g3152, ctg16874.g27160, Scf00120.g9465, Scf00377.g16554,
Scf00026.g3349, Scf01660.g25192, Scf00021.g2959, Scf01665.g25204, Scf00262.g14065, Scf00244.g13631, Scf00004.g832, Scf00050.g5431, Scf00205.g12508, Scf00035.g4219, Scf00380.g16632, Scf00573.g19633, Scf00015.g2162, Scf00267.g14193, Scf00180.g11677, Scf00517.g18920, Scf00293.g14825, Scf00033.g4063, Scf01144.g23923, Scf00979.g23081, Scf00093.g8107, Scf00396.g16935, Scf00102.g8556, Scf01422.g24779, Scf00334.g15689,
Scf00002.g473, Scf00173.g11493, Scf00180.g11680, Scf00057.g5999, Scf01665.g25205, Scf00149.g10594, ctg18980.g27305, Scf00633.g20281, Scf00079.g7300, Scf00438.g17673, Scf01084.g23643, Scf00099.g8395, Scf00314.g15299, Scf02062.g25606, Scf00872.g22394, Scf00133.g10037, Scf00071.g6840, Scf00246.g13681, Scf00160.g11047, Scf00015.g2244, Scf00246.g13695, Scf01383.g24665, Scf00061.g6267, Scf00202.g12408, Scf00043.g4925,
Scf00011.g1797, Scf00487.g18492, Scf00186.g11867, Scf00625.g20195, Scf00177.g11574, Scf00488.g18496, Scf00012.g1913, Scf00276.g14436, Scf00499.g18659, Scf00187.g11896, Scf00696.g20906, Scf00028.g3554, Scf00836.g22121, Scf00090.g7916, Scf00480.g18332, ctg29641.g27760, Scf00148.g10554, Scf00660.g20562, Scf00094.g8163, Scf00474.g18266, Scf00202.g12400, Scf00187.g11890, Scf00057.g6000, Scf00021.g2889, Scf00111.g9000,
Scf00056.g5914, Scf00250.g13786, Scf01895.g25463, Scf00169.g11361, Scf00054.g5728, Scf00021.g2922, Scf00001.g360, Scf00026.g3392, Scf00454.g17962, Scf00048.g5322, Scf00340.g15829, Scf00078.g7223, ctg11603.g26753, Scf00406.g17118, Scf01261.g24338, Scf00153.g10759, Scf00789.g21775, Scf01490.g24920, Scf00674.g20711, Scf00349.g16016, Scf00436.g17645, Scf01330.g24538, Scf00001.g46, Scf00139.g10248, Scf00327.g15560,
Scf00100.g8443, Scf00081.g7414, Scf00173.g11504, Scf00239.g13535, Scf00168.g11317, Scf00061.g6250, Scf00018.g2640, Scf02709.g25981, Scf00020.g2843, Scf00179.g11662, Scf00386.g16744, Scf00010.g1696, Scf00021.g2973, Scf00086.g7730, Scf00094.g8139, Scf00004.g897, Scf00196.g12205, Scf01475.g24895, Scf01027.g23345, Scf00003.g704, Scf00997.g23176, Scf00040.g4700, ctg10601.g26648, Scf00010.g1595, Scf00184.g11793,
Scf00173.g11487, Scf00127.g9775, Scf00780.g21679, Scf00743.g21346, Scf00088.g7839, Scf00222.g13046, Scf00003.g621, Scf00006.g1069, Scf00077.g7156, Scf00050.g5427, Scf00212.g12736, Scf01056.g23489, Scf00009.g1571, Scf00055.g5804, Scf00038.g4478, Scf01582.g25088, Scf00283.g14620, Scf00469.g18185, Scf00433.g17591, Scf00416.g17291, Scf00158.g10969, Scf00118.g9369, Scf00022.g3041, Scf01043.g23427, Scf00623.g20178,
Scf01042.g23426, Scf00371.g16455, Scf00157.g10895, Scf04111.g26370, Scf00175.g11538, Scf00484.g18421, Scf00006.g1089, Scf00105.g8745, Scf00040.g4668, Scf00390.g16823, Scf01206.g24163, Scf00057.g5967, Scf00033.g4054, Scf00161.g11073, Scf01063.g23536, Scf00032.g4007, Scf00432.g17569, Scf00103.g8612, Scf00393.g16857, Scf00008.g1433, Scf00071.g6835, Scf00122.g9562, Scf00024.g3243, Scf00015.g2258, Scf00113.g9106,
Scf01791.g25354, Scf00880.g22454, Scf00377.g16560, Scf00031.g3911, Scf00001.g34, Scf00241.g13556, Scf00001.g32, Scf00096.g8239, Scf00066.g6584, Scf03202.g26155, Scf00052.g5615, ctg26568.g27648, Scf00100.g8461, Scf00288.g14727, Scf00002.g509, Scf00902.g22608, Scf00755.g21458, Scf00110.g8942, Scf00155.g10841, Scf01222.g24221, Scf00240.g13546, Scf00001.g190, Scf02024.g25576, Scf00037.g4378, Scf01263.g24344,
Scf00098.g8369, Scf01591.g25098, Scf00107.g8790, Scf00001.g342, Scf00008.g1431, ctg19933.g27367, Scf00043.g4892, ctg19033.g27308, Scf00108.g8865, Scf00209.g12641, Scf00113.g9095, Scf00321.g15431, Scf00005.g1025, Scf00082.g7521, Scf00226.g13141, Scf00008.g1346, Scf00632.g20270, ctg32853.g27863, Scf00103.g8604, Scf00393.g16863, Scf00690.g20840, Scf00366.g16354, Scf00117.g9328, Scf00042.g4819, Scf00029.g3652,
Scf00155.g10816, Scf00016.g2329, Scf00529.g19059, Scf00262.g14074, Scf00601.g19961, Scf00101.g8496, Scf00116.g9258, Scf01395.g24697, Scf00295.g14879, Scf00098.g8362, Scf00354.g16132, Scf00569.g19569, Scf00188.g11941, Scf00002.g573, ctg11848.g26778, Scf00110.g8957, Scf00015.g2245, Scf02101.g25647, Scf01139.g23895, Scf00389.g16788, Scf00151.g10673, Scf00110.g8921, Scf00081.g7393, Scf00835.g22117, Scf00199.g12315,
Scf00317.g15350, ctg13775.g26953, Scf00021.g2923, Scf00097.g8329, Scf00630.g20256, Scf00055.g5863, Scf00175.g11541, Scf00083.g7554, Scf01196.g24126, Scf00485.g18437, Scf00103.g8629, Scf00954.g22930, Scf02022.g25575, Scf02215.g25715, Scf00021.g2963, Scf00408.g17164, Scf00156.g10847, Scf00377.g16574, Scf00087.g7755, Scf00210.g12672, Scf01460.g24858, Scf00274.g14384, Scf00049.g5360, Scf00644.g20401, Scf00113.g9096,
ctg13092.g26893, Scf00003.g590, Scf00158.g10962, Scf00873.g22407, Scf00013.g2024, Scf01482.g24903, Scf00102.g8585, Scf00248.g13736, Scf00025.g3274, Scf00968.g23021, Scf00048.g5335, Scf00255.g13919, Scf00587.g19804, Scf00196.g12189, Scf00217.g12894, Scf00075.g7064, ctg27312.g27670, Scf00533.g19115, Scf00004.g821, Scf00019.g2678, Scf01820.g25389, Scf00048.g5316, Scf04192.g26392, Scf00184.g11771, Scf00020.g2837,
Scf00173.g11479, Scf00032.g3979, Scf00337.g15759, Scf00174.g11518, Scf00102.g8555, Scf00062.g6314, Scf00130.g9910, Scf00707.g21010, Scf00264.g14134, Scf00372.g16468, Scf00856.g22288, Scf00246.g13682, Scf00034.g4115, Scf00441.g17728, Scf00415.g17270, Scf01014.g23262, Scf00224.g13086, Scf00266.g14169, Scf00690.g20835, Scf00119.g9417, Scf00188.g11918, Scf00082.g7488, Scf00013.g1992, Scf03196.g26154, Scf00029.g3735,
Scf00882.g22465, Scf00013.g2003, Scf00244.g13646, Scf00389.g16798, Scf00367.g16375, ctg28484.g27715, Scf00041.g4762, Scf00193.g12090, Scf00972.g23048, Scf00203.g12425, ctg18280.g27259, Scf00472.g18229, Scf00278.g14483, Scf02531.g25904, Scf00520.g18970, Scf00164.g11192, Scf00028.g3619, Scf00140.g10298, Scf00839.g22143, Scf00149.g10589, Scf00001.g33, Scf00168.g11344, Scf00370.g16430, Scf00053.g5675, Scf00094.g8128,
Scf00561.g19466, Scf00548.g19319, Scf00127.g9762, Scf00924.g22752, Scf00103.g8603, Scf00043.g4947, Scf00329.g15597, Scf01627.g25152, Scf00029.g3667, Scf00086.g7670, Scf00036.g4372, Scf00065.g6505, Scf00281.g14574, Scf00037.g4415, Scf00282.g14585, Scf00375.g16513, Scf00074.g6991, Scf00093.g8119, Scf00670.g20671, Scf00017.g2429, Scf00008.g1420, Scf01657.g25187, Scf00064.g6481, Scf00656.g20529, Scf00018.g2553,
Scf00736.g21285, Scf00042.g4799, Scf00015.g2212, Scf00318.g15362, Scf00508.g18786, Scf00193.g12107, Scf00018.g2526, Scf00408.g17163, Scf00314.g15296, Scf00477.g18295, Scf00116.g9261, Scf00090.g7953, Scf00041.g4794, Scf00848.g22235, Scf00026.g3387, Scf00157.g10914, Scf00061.g6263, Scf00128.g9815, Scf00834.g22113, Scf00020.g2815, Scf00441.g17741, Scf00052.g5580, Scf00131.g9946, Scf00287.g14708, Scf00134.g10065,
Scf00684.g20779, Scf00246.g13694, Scf01573.g25078, Scf00023.g3098, Scf00001.g330, Scf00534.g19135, Scf00202.g12401, Scf00031.g3850, Scf00923.g22746, Scf00381.g16659, Scf00097.g8308, Scf00133.g10042, Scf01451.g24841, Scf00050.g5482, Scf01785.g25347, Scf00036.g4350, Scf00763.g21529, Scf00499.g18656, Scf00376.g16533, Scf00031.g3881, Scf00265.g14151, Scf00448.g17848, Scf00083.g7552, Scf00001.g306, Scf00655.g20511,
Scf00002.g579, Scf00111.g8991, Scf00170.g11429, Scf00053.g5667, Scf01064.g23549, Scf00031.g3840, Scf00051.g5537, Scf00308.g15181, Scf00110.g8958, ctg37820.g28022, Scf00217.g12903, Scf00035.g4256, Scf00544.g19272, Scf00301.g15014, Scf00132.g9990, Scf00039.g4549, ctg24523.g27564, Scf01647.g25176, Scf01452.g24844, Scf00411.g17217, Scf00228.g13222, Scf00006.g1193, Scf00058.g6054, Scf00058.g6060, Scf00063.g6374,
Scf00307.g15179, Scf00043.g4942, Scf00003.g653, Scf00412.g17231, Scf00179.g11660, Scf00936.g22821, Scf00195.g12161, Scf00556.g19415, Scf00039.g4612, Scf00017.g2484, Scf00196.g12180, Scf00064.g6458, Scf00862.g22319, Scf01665.g25201, Scf00536.g19163, Scf01027.g23343, Scf01120.g23805, Scf00127.g9750, Scf00185.g11805, Scf00034.g4129, Scf00021.g2921, Scf00295.g14874, Scf00169.g11354, Scf01024.g23321, Scf01868.g25436,
Scf00149.g10616, Scf00530.g19065, Scf01073.g23590, Scf00042.g4820, Scf00164.g11205, Scf00429.g17512, Scf00033.g4067, Scf00307.g15165, Scf00385.g16726, Scf00325.g15508, Scf00074.g6987, Scf00011.g1799, Scf00207.g12559, Scf00030.g3823, Scf01783.g25344, Scf00057.g5986, Scf00249.g13759, Scf00117.g9295, Scf00090.g7947, Scf00110.g8970, Scf00260.g14030, Scf00002.g479, Scf00487.g18487, Scf00188.g11929, Scf00461.g18075,
Scf00087.g7760, Scf00321.g15432, Scf00880.g22447, Scf00649.g20457, Scf00032.g3952, Scf00127.g9780, Scf00003.g734, Scf00122.g9525, Scf00243.g13608, Scf00061.g6245, Scf00116.g9265, Scf00896.g22569, Scf00048.g5294, Scf00603.g19987, Scf00524.g19016, Scf00002.g462, Scf00101.g8545, Scf00105.g8741, Scf00798.g21847, Scf00346.g15959, Scf00004.g857, ctg28535.g27717, Scf00904.g22623, Scf00020.g2787, Scf00293.g14839,
Scf00227.g13176, Scf00007.g1248, Scf00135.g10121, Scf00009.g1551, Scf01120.g23806, Scf00016.g2371, Scf00008.g1427, Scf00014.g2093, Scf00358.g16195, Scf00019.g2651, Scf01029.g23353, Scf00177.g11567, Scf00909.g22651, Scf00059.g6096, Scf00290.g14785, Scf00129.g9853, Scf00686.g20790, Scf00300.g15002, Scf00714.g21063, Scf00236.g13454, Scf00030.g3795, Scf00688.g20816, Scf00169.g11383, Scf00011.g1710, Scf00092.g8047,
Scf00121.g9503, Scf00257.g13963, Scf00153.g10737, Scf00062.g6301, Scf00214.g12804, Scf00337.g15761, Scf00058.g6053, Scf00157.g10912, Scf00455.g17980, Scf00160.g11046, Scf00137.g10171, Scf00332.g15659, Scf00115.g9183, Scf00020.g2796, Scf00208.g12608, Scf00001.g212, Scf00512.g18842, Scf00218.g12924, Scf00518.g18932, Scf00012.g1926, Scf00339.g15804, Scf00848.g22231, Scf00081.g7413, Scf00200.g12337, Scf00397.g16944,
Scf00260.g14017, Scf00224.g13080, Scf00110.g8961, Scf00710.g21038, Scf00007.g1301, Scf00023.g3165, Scf00022.g3046, Scf00041.g4715, ctg25817.g27625, Scf00133.g10043, Scf00201.g12363, Scf00009.g1508, Scf00848.g22232, Scf00563.g19481, Scf00001.g367, Scf01170.g24028, Scf00282.g14601, Scf00626.g20201, Scf00363.g16313, Scf00825.g22050, Scf00221.g13005, Scf00120.g9463, Scf00087.g7784, Scf00014.g2147, Scf00186.g11839,
Scf01230.g24240, Scf00029.g3651, Scf01140.g23903, Scf00090.g7926, Scf00011.g1762, Scf01264.g24349, Scf00198.g12270, Scf00003.g614, Scf00053.g5707, Scf00283.g14604, Scf01210.g24172, Scf00103.g8625, Scf00134.g10091, Scf00013.g2025, Scf00346.g15955, ctg48293.g28253, Scf00004.g769, Scf00058.g6011, Scf00238.g13500, Scf00024.g3242, Scf00411.g17216, Scf00765.g21553, Scf00956.g22943, Scf00060.g6196, ctg18633.g27282,
Scf00382.g16680, Scf00003.g677, Scf00271.g14293, Scf00122.g9557, Scf00030.g3749, Scf00051.g5509, Scf00012.g1871, Scf00235.g13425, Scf00001.g211, Scf00514.g18876, Scf00041.g4771, Scf00021.g2897, Scf00008.g1340, Scf00113.g9091, Scf00020.g2849, Scf00001.g191, Scf00723.g21160, Scf00255.g13911, Scf00366.g16353, Scf00005.g989, Scf00424.g17429, Scf00346.g15939, Scf00093.g8069, Scf01007.g23225, Scf00092.g8037,
Scf00250.g13775, Scf00027.g3437, Scf00006.g1090, Scf00092.g8005, Scf00023.g3077, Scf00102.g8595, Scf00273.g14358, Scf00103.g8616, Scf00003.g733, Scf00051.g5538, Scf00348.g15977, Scf00110.g8956, Scf00358.g16214, Scf00089.g7845, Scf00662.g20589, Scf00583.g19756, Scf00703.g20974, Scf00180.g11701, Scf00658.g20554, Scf00023.g3097, Scf00003.g591, Scf00428.g17492, Scf00332.g15664, Scf00035.g4278, Scf00334.g15708,
Scf00038.g4455, Scf00242.g13592, ctg09981.g26589, Scf00169.g11373, Scf00845.g22206, Scf01552.g25052, Scf00025.g3305, Scf01440.g24821, Scf00023.g3155, Scf00041.g4775, Scf00021.g2876, Scf00773.g21636, Scf00014.g2096, Scf00041.g4779, Scf00023.g3138, Scf00112.g9047, Scf00124.g9627, Scf00007.g1250, Scf00053.g5648, Scf00104.g8645, Scf00129.g9852, Scf00642.g20385, Scf01609.g25123, Scf00222.g13057, Scf00347.g15969,
Scf00214.g12816, Scf00831.g22089, Scf00306.g15128, Scf01398.g24712, Scf02006.g25564, Scf00066.g6586, Scf00023.g3160, Scf00037.g4427, ctg10345.g26620, Scf00064.g6459, Scf00567.g19546, Scf00529.g19056, Scf02454.g25856, Scf00078.g7196, Scf00083.g7568, Scf00286.g14684, Scf01139.g23898, Scf00280.g14528, Scf00792.g21803, Scf01048.g23449, Scf00048.g5313, Scf00600.g19948, Scf00109.g8890, Scf00288.g14730, ctg14966.g27047,
Scf00030.g3769, Scf00886.g22489, Scf00008.g1365, Scf04076.g26363, Scf00093.g8098, Scf00072.g6910, Scf00079.g7275, Scf02530.g25903, Scf00127.g9781, Scf00025.g3289, Scf00076.g7119, Scf02032.g25580, Scf00499.g18669, Scf00125.g9681, Scf00488.g18498, Scf00745.g21374, Scf00630.g20255, Scf00248.g13737, Scf00167.g11301, Scf00055.g5813, Scf00077.g7163, Scf00947.g22880, Scf02605.g25934, Scf00197.g12217, Scf00300.g15004

Regulon: Scf00026.g3343 targets
